Lipoprotein biosynthesis (diacylglyceryl transfer) in Thermocrinis ruber

Class: Protein modification. Proteins placed by automatic annotation (unreviewed entries).

Member: phosphatidylglycerol--prolipoprotein diacylglyceryl transferase (EC 2.5.1.145). Genes: lgt (THERU_08100, W0DI30)
  L-cysteinyl-[prolipoprotein] + a 1,2-diacyl-sn-glycero-3-phospho-(1'-sn-glycerol) = an S-1,2-diacyl-sn-glyceryl-L-cysteinyl-[prolipoprotein] + sn-glycerol 1-phosphate + H(+) [RHEA:56712]
